Threonine and Lysine Metabolism in Legionella rubrilucens WA 270A C2
Subsystem of EMBL GEMs Legionella rubrilucens WA 270A C2, a genome-scale metabolic model of Legionella rubrilucens WA 270A C2. It holds 13 reactions and 10 genes.
The model file names no subsystems; reactions are grouped by the subsystem or pathway that their identifiers have in BiGG, VMH, KEGG or MetaCyc, so a group may be only a fragment of its pathway.

1. Aspartate kinase, EC 2.7.2.4
   L-Aspartate + ATP ⇌ 4-Phospho-L-aspartate + ADP  (cytosol)
   Genes: WP_058531188.1

2. Aspartate-semialdehyde dehydrogenase, EC 1.2.1.11
   L-Aspartate 4-semialdehyde + Nicotinamide adenine dinucleotide phosphate + Phosphate ⇌ 4-Phospho-L-aspartate + H+ + Nicotinamide adenine dinucleotide phosphate - reduced  (cytosol)
   Genes: WP_058531067.1

3. L-allo-threonine dehydrogenase, EC 1.1.1.381
   L-Allo-threonine + Nicotinamide adenine dinucleotide phosphate ⇌ L-2-Amino-3-oxobutanoate + H+ + Nicotinamide adenine dinucleotide phosphate - reduced  (cytosol)
   Genes: WP_058530638.1

4. Homoserine dehydrogenase (NADPH), EC 1.1.1.3
   L-Homoserine + Nicotinamide adenine dinucleotide phosphate ⇌ L-Aspartate 4-semialdehyde + H+ + Nicotinamide adenine dinucleotide phosphate - reduced  (cytosol)
   Genes: WP_058531188.1

5. Dihydrodipicolinate synthase
   L-Aspartate 4-semialdehyde + Pyruvate → 2,3-Dihydrodipicolinate + H+ + 2 H2O  (cytosol)
   Genes: WP_058532081.1

6. Dihydrodipicolinate reductase (NADPH), EC 1.3.1.26
   2,3-Dihydrodipicolinate + H+ + Nicotinamide adenine dinucleotide phosphate - reduced → Nicotinamide adenine dinucleotide phosphate + 2,3,4,5-Tetrahydrodipicolinate  (cytosol)
   Genes: WP_058532775.1

7. Tetrahydrodipicolinate succinylase, EC 2.3.1.117
   H2O + Succinyl-CoA + 2,3,4,5-Tetrahydrodipicolinate → Coenzyme A + N-Succinyl-2-L-amino-6-oxoheptanedioate  (cytosol)
   Genes: WP_082651463.1

8. Succinyldiaminopimelate transaminase, EC 2.6.1.17
   2-Oxoglutarate + N-Succinyl-LL-2,6-diaminoheptanedioate ⇌ L-Glutamate + N-Succinyl-2-L-amino-6-oxoheptanedioate  (cytosol)

9. Homoserine kinase, EC 2.7.1.39
   ATP + L-Homoserine → ADP + H+ + O-Phospho-L-homoserine  (cytosol)
   Genes: WP_058532803.1

10. Threonine synthase, EC 4.2.3.1
   H2O + O-Phospho-L-homoserine → Phosphate + L-Threonine  (cytosol)

11. Succinyl-diaminopimelate desuccinylase, EC 3.5.1.18
   H2O + N-Succinyl-LL-2,6-diaminoheptanedioate → LL-2,6-Diaminoheptanedioate + Succinate  (cytosol)
   Genes: WP_058531329.1 or WP_082651391.1

12. Diaminopimelate epimerase, EC 5.1.1.7
   LL-2,6-Diaminoheptanedioate ⇌ Meso-2,6-Diaminoheptanedioate  (cytosol)
   Genes: WP_058532439.1

13. Diaminopimelate decarboxylase, EC 4.1.1.20
   Meso-2,6-Diaminoheptanedioate + H+ → CO2 + L-Lysine  (cytosol)
   Genes: WP_058531188.1